Pseudomonas sp. N3-W

Carbohydrate-active enzymes of this genome, by CAZy family (locus or protein name [GenBank protein]).
Taxonomy ID: 2975049
Lineage: cellular organisms; Bacteria; Pseudomonadati; Pseudomonadota; Gammaproteobacteria; Pseudomonadales; Pseudomonadaceae; Pseudomonas; unclassified Pseudomonas
Glycoside Hydrolases (GH) in 32 proteins; GlycosylTransferases (GT) in 34 proteins; Polysaccharide Lyases (PL) in 5 proteins; Carbohydrate Esterases (CE) in 4 proteins; Auxiliary Activitys (AA) in 1 proteins; Carbohydrate-Binding Modules (CBM) in 9 proteins

GH3
  QNH97_06705 (BglX) [WHS61731.1]
  QNH97_09225 (NagZ) [WHS63180.1]
GH13
  QNH97_12750 [WHS62864.1]
  QNH97_18765 (TreS) [WHS58497.1]
  QNH97_05095 (TreC) [WHS61422.1]
  QNH97_18770 [WHS58498.1]
GH15
  QNH97_19725 [WHS58679.1]
GH19
  QNH97_05815 [WHS61561.1]
GH23
  QNH97_23065 (MltF) [WHS59296.1]
  QNH97_09160 [WHS62197.1]
  QNH97_08835 [WHS62133.1]
  QNH97_08255 [WHS62022.1]
  QNH97_19515 [WHS63247.1]
GH23+CBM50+CBM50
  QNH97_15855 [WHS57947.1]
GH32
  QNH97_14960 [WHS57776.1]
GH37
  QNH97_11445 (TreA) [WHS62613.1]
GH68
  QNH97_25090 [WHS59670.1]
GH73
  QNH97_07535 (FlgJ) [WHS61886.1]
GH77
  QNH97_12755 (MalQ) [WHS62865.1]
GH88
  QNH97_12460 [WHS62808.1]
GH102
  QNH97_26780 [WHS59984.1]
GH103
  QNH97_24910 (MltB) [WHS59635.1]
  QNH97_24870 [WHS59629.1]
GH186
  QNH97_05240 [WHS61451.1]
  QNH97_01610 [WHS60762.1]
GHnc
  QNH97_14400 [WHS57675.1]
  QNH97_20325 (MltG) [WHS58789.1]
  QNH97_24905 [WHS59634.1]
GT1
  QNH97_12210 [WHS62759.1]
GT2
  QNH97_02210 [WHS63337.1]
  QNH97_00285 (PgaC) [WHS60515.1]
  QNH97_23275 (Alg8) [WHS63277.1]
  QNH97_01615 (MdoH) [WHS60763.1]
  QNH97_07590 [WHS61897.1]
  QNH97_10130 [WHS62369.1]
  QNH97_02005 [WHS60836.1]
  QNH97_22885 [WHS59262.1]
  QNH97_10125 [WHS62368.1]
GT2+GT2
  QNH97_07550 [WHS61889.1]
GT4
  QNH97_02180 [WHS60870.1]
  QNH97_04335 [WHS61277.1]
  QNH97_08140 [WHS62002.1]
  QNH97_10140 [WHS62371.1]
  QNH97_22665 [WHS59220.1]
GT5
  QNH97_12765 (GlgA) [WHS62867.1]
GT9
  QNH97_02175 (WaaC) [WHS60869.1]
  QNH97_02170 (WaaF) [WHS60868.1]
GT19
  QNH97_05605 (LpxB) [WHS61521.1]
GT28
  QNH97_23425 (MurG) [WHS59365.1]
GT30
  QNH97_02300 (WaaA) [WHS60892.1]
GT35
  QNH97_01485 [WHS60738.1]
GT44
  QNH97_26210 [WHS59874.1]
GT51
  QNH97_24045 (MrcB) [WHS59475.1]
  QNH97_27075 (MtgA) [WHS60040.1]
  QNH97_01760 [WHS63334.1]
GT104
  QNH97_08345 (EarP) [WHS62040.1]
GT119
  QNH97_23430 (FtsW) [WHS63280.1]
  QNH97_24915 (RodA) [WHS63293.1]
GT121
  QNH97_10135 [WHS62370.1]
GTnc
  QNH97_12855 [WHS62885.1]
  QNH97_08105 (PseG) [WHS61996.1]
  QNH97_13010 [WHS62914.1]
PL5
  QNH97_23305 [WHS63279.1]
PL7
  QNH97_11820 [WHS62684.1]
  QNH97_02345 [WHS60901.1]
  QNH97_17075 [WHS58183.1]
  QNH97_02350 [WHS60902.1]
CE4
  QNH97_20985 (PuuE) [WHS58911.1]
CE4+GH153
  QNH97_00280 (PgaB) [WHS60514.1]
CE9
  QNH97_23035 (NagA) [WHS59290.1]
CE11
  QNH97_23395 (LpxC) [WHS59359.1]
AA10+CBM73
  QNH97_01820 (GbpA) [WHS60800.1]
CBM48+GH13
  QNH97_18760 (GlgB) [WHS58496.1]
  QNH97_12760 (TreZ) [WHS62866.1]
  QNH97_12740 (GlgX) [WHS62862.1]
CBM50
  QNH97_05690 [WHS61537.1]
  QNH97_29275 [WHS60451.1]
  QNH97_01080 (LysM) [WHS60662.1]
  QNH97_26610 [WHS59951.1]